One subsystem of EMBL GEMs Rhodobacter sphaeroides 2 4 1 2 4 1 ATCC BAA 808, a genome-scale metabolic model of Rhodobacter sphaeroides 2 4 1 2 4 1 ATCC BAA 808: 5 reactions and 7 genes.
The model file names no subsystems; reactions are grouped by the subsystem or pathway that their identifiers have in BiGG, VMH, KEGG or MetaCyc, so a group may be only a fragment of its pathway.

1. Glycerol-3-phosphate dehydrogenase (FAD), EC 1.1.99.5
   FAD + Glycerol 3-phosphate => Dihydroxyacetone phosphate + FADH2  (cytosol)
   Genes: YP_352725.2

2. Gamma-hydroxybutyrate dehydrogenase (NADPH), EC 1.1.1.-, 1.1.1.
   H+ + NADPH + Succinic semialdehyde <=> Gamma-hydroxybutyrate + NADP+  (cytosol)
   Genes: YP_354688.1

3. Inositol 2-dehydrogenase, EC 1.1.1.18
   Myo-Inositol + NAD+ => H+ + NADH + 2-Inosose  (cytosol)
   Genes: YP_354327.1 or YP_354791.2

4. 3-oxoacid CoA-transferase (Succinyl-CoA: acetoacetate), EC 2.8.3.5
   Acetoacetate + Succinyl-CoA => Acetoacetyl-CoA + Succinate  (cytosol)
   Genes: YP_351963.1 or YP_351964.1 or (YP_351963.1 and YP_351964.1)

5. Pyruvate,phosphate dikinase., EC 2.7.9.1
   ATP + Phosphate + Pyruvate => AMP + H+ + Phosphoenolpyruvate + Diphosphate  (cytosol)
   Genes: YP_351909.1

Genes: YP_352725.2, YP_354688.1, YP_354327.1, YP_354791.2, YP_351963.1, YP_351964.1, YP_351909.1

Subsystem: Central Metabolism